TRNA-queuosine biosynthesis in Pedobacter frigiditerrae

Class: tRNA modification. Proteins placed by automatic annotation (unreviewed entries).

Member: tRNA-guanosine(34) preQ1 transglycosylase (EC 2.4.2.29). Genes: tgt (EZ428_16735, A0A4R0MR02)
  7-aminomethyl-7-carbaguanine + guanosine(34) in tRNA = 7-aminomethyl-7-carbaguanosine(34) in tRNA + guanine [RHEA:24104]
Member: S-adenosylmethionine:tRNA ribosyltransferase-isomerase (EC 2.4.99.17). Genes: queA (EZ428_13440, A0A4V6N5Q5)
  7-aminomethyl-7-carbaguanosine(34) in tRNA + S-adenosyl-L-methionine = epoxyqueuosine(34) in tRNA + adenine + L-methionine + 2 H(+) [RHEA:32155]
Member: epoxyqueuosine reductase (EC 1.17.99.6). Genes: queG (EZ428_14815, A0A4R0MTW8)
  epoxyqueuosine(34) in tRNA + AH2 = queuosine(34) in tRNA + A + H2O [RHEA:32159]
